Glycerophospholipid metabolism - Tepidanaerobacter acetatoxydans Re1
KEGG pathway tae00564
Organism: Tepidanaerobacter acetatoxydans Re1 (Prokaryotes > Bacteria > Clostridia > Tepidanaerobacter)
Projected from a reference pathway through KEGG orthologs, so not all of it need apply to this organism.
Only part of this genome's gene assignments is listed here.
Class: Metabolism > Lipid metabolism

Reactions:
Phosphatidate => CDP-diacylglycerol. CTP + Phosphatidate <=> Diphosphate + CDP-diacylglycerol (R01799, EC 2.7.7.41). Catalysed by phosphatidate cytidylyltransferase: TepiRe1_1370.
1,2-Diacyl-sn-glycerol => Phosphatidate. ATP + 1,2-Diacyl-sn-glycerol <=> ADP + Phosphatidate (R02240, EC 2.7.1.107). Catalysed by diacylglycerol kinase (ATP): TepiRe1_1213.
sn-Glycerol 3-phosphate <=> Glycerone phosphate. sn-Glycerol 3-phosphate + NAD+ <=> Glycerone phosphate + NADH + H+ (R00842, EC 1.1.1.94). Catalysed by glycerol-3-phosphate dehydrogenase (NAD(P)+): gpsA (TepiRe1_1262).
1-Acyl-sn-glycerol 3-phosphate => Phosphatidate. Phosphatidate + CoA <=> 1-Acyl-sn-glycerol 3-phosphate + Acyl-CoA (R02241, EC 2.3.1.51). Catalysed by 1-acyl-sn-glycerol-3-phosphate acyltransferase: TepiRe1_0170, TepiRe1_1455.
2,3-Bis-(O-geranylgeranyl)-sn-glycerol 1-phosphate => 2,3-Bis-(O-phytanyl)-sn-glycerol 1-phosphate. 2,3-Bis-(O-phytanyl)-sn-glycerol 1-phosphate + 8 NAD+ <=> 2,3-Bis-(O-geranylgeranyl)-sn-glycerol 1-phosphate + 8 NADH + 8 H+ (R10325, EC 1.3.1.101). Catalysed by digeranylgeranylglycerophospholipid reductase: TepiRe1_0421.
2,3-Bis-(O-geranylgeranyl)-sn-glycerol 1-phosphate => 2,3-Bis-(O-phytanyl)-sn-glycerol 1-phosphate. 2,3-Bis-(O-phytanyl)-sn-glycerol 1-phosphate + 8 NADP+ <=> 2,3-Bis-(O-geranylgeranyl)-sn-glycerol 1-phosphate + 8 NADPH + 8 H+ (R10326, EC 1.3.1.101). Catalysed by digeranylgeranylglycerophospholipid reductase: TepiRe1_0421.
2,3-Bis-(O-geranylgeranyl)-sn-glycerol 1-phosphate => 2,3-Bis-(O-phytanyl)-sn-glycerol 1-phosphate. 2,3-Bis-(O-phytanyl)-sn-glycerol 1-phosphate + Acceptor <=> 2,3-Bis-(O-geranylgeranyl)-sn-glycerol 1-phosphate + Reduced acceptor (R10331, EC 1.3.7.11). Catalysed by digeranylgeranylglycerophospholipid reductase: TepiRe1_0421.
sn-Glycerol 1-phosphate => Heptaprenylglyceryl phosphate. sn-Glycerol 1-phosphate + all-trans-Heptaprenyl diphosphate <=> Heptaprenylglyceryl phosphate + Diphosphate (R12699, EC 2.5.1.-). Catalysed by heptaprenylglyceryl phosphate synthase: pcrB (TepiRe1_2069).
Heptaprenylglycerol => Diacetylheptaprenylglycerol. Heptaprenylglycerol + 2 Acetyl-CoA <=> Diacetylheptaprenylglycerol + 2 CoA (R12701, EC 2.3.1.-). Catalysed by heptaprenylglycerol acetyltransferase: yvoF (TepiRe1_0542).
sn-Glycerol 3-phosphate <=> Glycerone phosphate. sn-Glycerol 3-phosphate + NADP+ <=> Glycerone phosphate + NADPH + H+ (R00844, EC 1.1.1.94). Catalysed by glycerol-3-phosphate dehydrogenase (NAD(P)+): gpsA.
sn-Glycerol 3-phosphate <=> Glycerone phosphate. sn-Glycerol 3-phosphate + FAD <=> Glycerone phosphate + FADH2 (R00848, EC 1.1.5.3). Catalysed by glycerol-3-phosphate dehydrogenase: TepiRe1_0625, TepiRe1_2384.
sn-Glycerol 3-phosphate => 1-Acyl-sn-glycerol 3-phosphate. Acyl phosphate + sn-Glycerol 3-phosphate <=> 1-Acyl-sn-glycerol 3-phosphate + Orthophosphate (R12241, EC 2.3.1.275). Catalysed by acyl phosphate:glycerol-3-phosphate acyltransferase: plsY (TepiRe1_0620).
